A KEGG organism pathway
Organism: Pan paniscus (bonobo) (Eukaryotes > Animals > Mammals > Primates)
Genes are placed on KEGG's reference pathway by orthology. The organism may not use every step.

## Genes
* XRCC6 (100967884): X-ray repair cross-complementing protein 6 [K10884]
* 100970335: LOW QUALITY PROTEIN: X-ray repair cross-complementing protein 6-like [K10884]
* LIG4 (100973637): DNA ligase 4 isoform X1 [K10777; EC 6.5.1.1]
* DNTT (100976638): DNA nucleotidylexotransferase [K00977; EC 2.7.7.31]
* POLL (100978076): DNA polymerase lambda isoform X1 [K03512; EC 2.7.7.7, 4.2.99.-]
* MRE11 (100981052): double-strand break repair protein MRE11 [K10865]
* PRKDC (100981342): DNA-dependent protein kinase catalytic subunit [K06642; EC 2.7.11.1]
* FEN1 (100981501): flap endonuclease 1 [K04799; EC 3.1.-.-]
* DCLRE1C (100982138): protein artemis isoform X1 [K10887; EC 3.1.-.-]
* POLM (100983327): DNA-directed DNA/RNA polymerase mu isoform X8 [K03513; EC 2.7.7.7]
* XRCC5 (100985428): X-ray repair cross-complementing protein 5 [K10885]
* RAD50 (100990350): DNA repair protein RAD50 isoform X1 [K10866; EC 3.6.-.-]
* NHEJ1 (100992313): non-homologous end-joining factor 1 [K10980]
* XRCC4 (100993628): DNA repair protein XRCC4 isoform X1 [K10886]

This pathway is Non-homologous end-joining - Pan paniscus (bonobo).
KEGG pathway pps03450
Class: Genetic Information Processing > Replication and repair

Nonhomologous end joining (NHEJ) eliminates DNA double-strand breaks (DSBs) by direct ligation. NHEJ involves binding of the KU heterodimer to double-stranded DNA ends, recruitment of DNA-PKcs (MRX complex in yeast), processing of ends, and recruitment of the DNA ligase IV (LIG4)-XRCC4 complex, which brings about ligation. A recent study shows that bacteria accomplish NHEJ using just two proteins (Ku and DNA ligase), whereas eukaryotes require many factors. NHEJ repairs DSBs at all stages of the cell cycle, bringing about the ligation of two DNA DSBs without the need for sequence homology, and so is error-prone.
